Sphingolipid metabolism in Danaus plexippus plexippus

Class: Lipid metabolism. Proteins placed by automatic annotation (unreviewed entries).

Member. Genes: KGM_206860 (A0A212FMS9)
  sphinganine + octadecanoyl-CoA = N-(octadecanoyl)-sphinganine + CoA + H(+) [RHEA:36547]
Member. Genes: KGM_203548 (A0A212EMI0)
  N-(9Z-octadecenoyl)-sphing-4-enine + UDP-alpha-D-xylose = beta-D-xylosyl-(1<->1')-N-(9Z-octadecenoyl)-sphing-4-enine + UDP + H(+) [RHEA:70247]
  UDP-alpha-D-xylose + an N-acylsphing-4-enine = a beta-D-xylosyl-(1<->1')-N-acylsphing-4-enine + UDP + H(+) [RHEA:70243]
